A KEGG organism pathway
Organism: Aquincola tertiaricarbonis (Prokaryotes > Bacteria > Betaproteobacteria > Aquincola)
Derived from the reference map by orthology, which does not show that the pathway is active here.

Reactions:
- Palmitoyl-CoA => Hexadecanoic acid. Palmitoyl-CoA + H2O <=> CoA + Hexadecanoic acid (R01274, EC 3.1.2.2, 3.1.2.-). Catalysed by acyl-CoA thioesterase I: MW290_19790; acyl-CoA thioesterase: MW290_29260.
- Stearoyl-CoA => Oleoyl-CoA. Stearoyl-CoA + 2 Ferrocytochrome b5 + Oxygen + 2 H+ <=> Oleoyl-CoA + 2 Ferricytochrome b5 + 2 H2O (R02222, EC 1.14.19.1). Catalysed by stearoyl-CoA desaturase (Delta-9 desaturase): MW290_06010.
- Palmitoyl-CoA => Palmitoleoyl-CoA. Palmitoyl-CoA + 2 Ferrocytochrome b5 + Oxygen + 2 H+ <=> Palmitoleoyl-CoA + 2 Ferricytochrome b5 + 2 H2O (R12173, EC 1.14.19.1). Catalysed by stearoyl-CoA desaturase (Delta-9 desaturase): MW290_06010.

Name of this pathway: Biosynthesis of unsaturated fatty acids - Aquincola tertiaricarbonis
KEGG pathway ater01040
Class: Metabolism > Lipid metabolism
